TCA cycle variation V (plant)

Organism: Zea mays CML103
Source: MaizeGDB_E2P2_CML103 E2P2 pathway table (computationally predicted pathway/genome database)

Identifier: PWYQT-4481
Synonyms: TCA; TCA cycle -- aerobic respiration; tricarboxylic acid cycle; citric acid cycle
Pathway class: TCA cycle
Linked pathways: pyruvate -> glycolysis IV (plant cytosol)
Evidence in the reference record: experimental
References: PMID 18223148, 20133948, 20528775, 16659908, 4337262, 7294802, 4318476

Summary (from the reference record of this pathway):
General Background The TCA pathway is a catabolic pathway of aerobic respiration. It generates energy and reducing power. Respiration is an ATP-generating process in which compounds act as electron donors through a chain of electron transfer to electron acceptors. Aerobic respiration uses oxygen as the final acceptor. Anaerobic respiration uses several organic compounds as acceptors such as fumarate, nitrate and hydrogen. During the chain of electron transfer, protons (H+) are transported outside the cytoplasmic membrane, generating a proton motive force (PMF). Upon passage of protons back into the cytoplasm, the PMF energy is captured as ATP, catalyzed by a multisubunit ATPase [PMID 15134745]. About This Pathway One of the main differences between the eukaryotic TCA cycles (including the one described in this pathway) and the prokaryotic TCA cycle is that the later contains an alternative route between malate and oxaloacetate, catalyzed by the enzyme malate:quinone oxidoreductase (EC 1.1.99.16). That enzyme is found in some bacteria, but is absence from most eukaryotes, in which the reaction is catalyzed only by the mitochondrial malate dehydrogenase (EC 1.1.1.37). Another difference concerns the enzyme isocitrate dehydrogenase. Prokaryotes possess only an isocitrate dehydrogenase (NADP-dependent) form, which supports both respiration via the TCA cycle and glutamate biosynthesis for anabolic reactions. Eukaryotes, on the other hand, have two types of the enzyme - NADP-dependent forms (EC 1.1.1.42) and NAD-dependent forms (EC 1.1.1.41). It has been shown that the NADP-dependent enzymes are involved primarily in glutamate biosynthesis, while the NAD-dependent enzymes are involved in respiration [PMID 2198251]. This pathway has an additional reaction which distinguishes it from the standard eukaryotic TCA cycle. In the other eukaryotic pathway, and also shown here, malate can cycle through the pathway first by being transformed into oxaloacetate and then citrate through the activities of malate dehydrogenase and citrate synthase. The acetyl-CoA that is used by citrate synthase is typically assumed to be derived from pyruvate that comes from glycolysis. However, in this pathway variant, the NAD-dependent malic enzymes provide an alternative source of pyruvate via oxidative decarboxylation of malate [PMID 18223148, 20528775, 7294802]. The malate is shown here as being derived from the TCA cycle, however, it can also enter the pathway from vacuolar malate reserves [PMID 18223148, 20528775]. Experiments in corn suggest that this alternative source of TCA intermediates may be especially important under conditions of high energy demand when pyruvate transport is limiting. Under these circumstances, malate can be rapidly transported into the mitochondria and can replenish pyruvate supplies [PMID 16659908]. In animal mitochondria, exogenous malate is not readily oxidized [PMID 7294802].

Reaction steps:
1. (S)-malate + NAD+ => pyruvate + CO2 + NADH (EC 1.1.1.38; 1.1.1.39-RXN)
   enzyme: malate dehydrogenase (oxaloacetate-decarboxylating), encoded by Zm00021ab223700, Zm00021ab327620
   follows step 10
2. pyruvate + coenzyme A + NAD+ => acetyl-CoA + CO2 + NADH (EC 1.2.1; PYRUVDEH-RXN)
   no enzyme is linked to this step in the database
3. acetyl-CoA + H2O + oxaloacetate => citrate + coenzyme A + H+ (EC 2.3.3.3, 2.3.3.16, 2.3.3.1; CITSYN-RXN)
   enzyme: citrate (Re)-synthase, encoded by Zm00021ab209040, Zm00021ab209070, Zm00021ab239500, Zm00021ab242660
   follows step 11
4. citrate <=> cis-aconitate + H2O (EC 4.2.1.3; ACONITATEDEHYDR-RXN)
   no enzyme is linked to this step in the database
5. cis-aconitate + H2O <=> D-threo-isocitrate (EC 4.2.1.3; ACONITATEHYDR-RXN)
   no enzyme is linked to this step in the database
6. NAD+ + D-threo-isocitrate => 2-oxoglutarate + NADH + CO2 (EC 1.1.1.286, 1.1.1.41; ISOCITRATE-DEHYDROGENASE-NAD+-RXN)
   enzyme: isocitrate--homoisocitrate dehydrogenase, encoded by Zm00021ab129860, Zm00021ab186040, Zm00021ab249430, Zm00021ab338460, Zm00021ab432880
7. 2-oxoglutarate + coenzyme A + NAD+ => succinyl-CoA + CO2 + NADH (EC 1.2.1.105; 2OXOGLUTARATEDEH-RXN)
   no enzyme is linked to this step in the database
8. succinyl-CoA + ADP + phosphate <=> succinate + coenzyme A + ATP (EC 6.2.1.5; SUCCCOASYN-RXN)
   enzyme: succinate--CoA ligase (ADP-forming), encoded by Zm00021ab081430, Zm00021ab108130, Zm00021ab166790, Zm00021ab171310, Zm00021ab187260, Zm00021ab250920, Zm00021ab256920, Zm00021ab331070, Zm00021ab378510
9. a ubiquinone + succinate [in] => a ubiquinol + fumarate [in] (EC 1.3.5.1; SUCCINATE-DEHYDROGENASE-UBIQUINONE-RXN; location: inner membrane (sensu Gram-negative Bacteria))
   enzyme: succinate dehydrogenase, encoded by Zm00021ab002270, Zm00021ab045080, Zm00021ab098970, Zm00021ab118340, Zm00021ab175690, Zm00021ab189740, Zm00021ab217230, Zm00021ab224120, Zm00021ab232230, Zm00021ab240880, Zm00021ab265270, Zm00021ab295420, Zm00021ab304180, Zm00021ab305240, Zm00021ab325330, Zm00021ab343770, Zm00021ab364480, Zm00021ab381310, Zm00021ab425940
10. fumarate + H2O <=> (S)-malate (EC 4.2.1.2; FUMHYDR-RXN)
   enzyme: fumarate hydratase, encoded by Zm00021ab167750, Zm00021ab251190, Zm00021ab313460, Zm00021ab419500
11. (S)-malate + NAD+ <=> oxaloacetate + NADH + H+ (EC 1.1.1.37; MALATE-DEH-RXN)
   enzyme: (S)-malate dehydrogenase (NAD(+), oxaloacetate-forming), encoded by Zm00021ab041430, Zm00021ab046230, Zm00021ab059550, Zm00021ab074990, Zm00021ab135320, Zm00021ab160260, Zm00021ab181940, Zm00021ab190800, Zm00021ab224680, Zm00021ab301080, Zm00021ab334120, Zm00021ab350470

Genes (55): Zm00021ab223700, Zm00021ab327620, Zm00021ab209040, Zm00021ab209070, Zm00021ab239500, Zm00021ab242660, Zm00021ab129860, Zm00021ab186040, Zm00021ab249430, Zm00021ab338460, Zm00021ab432880, Zm00021ab081430, Zm00021ab108130, Zm00021ab166790, Zm00021ab171310, Zm00021ab187260, Zm00021ab250920, Zm00021ab256920, Zm00021ab331070, Zm00021ab378510, Zm00021ab002270, Zm00021ab045080, Zm00021ab098970, Zm00021ab118340, Zm00021ab175690, Zm00021ab189740, Zm00021ab217230, Zm00021ab224120, Zm00021ab232230, Zm00021ab240880, Zm00021ab265270, Zm00021ab295420, Zm00021ab304180, Zm00021ab305240, Zm00021ab325330, Zm00021ab343770, Zm00021ab364480, Zm00021ab381310, Zm00021ab425940, Zm00021ab167750, Zm00021ab251190, Zm00021ab313460, Zm00021ab419500, Zm00021ab041430, Zm00021ab046230, Zm00021ab059550, Zm00021ab074990, Zm00021ab135320, Zm00021ab160260, Zm00021ab181940, Zm00021ab190800, Zm00021ab224680, Zm00021ab301080, Zm00021ab334120, Zm00021ab350470
